L-histidine degradation into L-glutamate in Nonomuraea soli

Class: Amino-acid degradation. Proteins placed by automatic annotation (unreviewed entries).

Sub-pathway: N-formimidoyl-L-glutamate from L-histidine
Step 1 of 3: histidine ammonia-lyase (EC 4.3.1.3). Genes: HNR30_006455 (A0A7W0CPZ4)
  L-histidine = trans-urocanate + NH4(+) [RHEA:21232]
Step 2 of 3: urocanate hydratase (EC 4.2.1.49). Genes: hutU (HNR30_004567, A0A7W0HRP6)
  4-imidazolone-5-propanoate = trans-urocanate + H2O [RHEA:13101]
Step 3 of 3: imidazolonepropionase (EC 3.5.2.7). Genes: hutI (HNR30_004575, A0A7W0CLD1)
  4-imidazolone-5-propanoate + H2O = N-formimidoyl-L-glutamate [RHEA:23660]
